GMP biosynthesis in Paxillus rubicundulus Ve08.2h10

Class: Purine metabolism. Proteins placed by automatic annotation (unreviewed entries).

Sub-pathway: GMP from XMP (L-Gln route)
Step 1 of 1: GMP synthase (glutamine-hydrolyzing) (EC 6.3.5.2). Genes: PAXRUDRAFT_834170 (A0A0D0DLS4)
  XMP + L-glutamine + ATP + H2O = GMP + L-glutamate + AMP + diphosphate + 2 H(+) [RHEA:11680]
